Organism: Bifidobacterium anseris. Proteins placed by automatic annotation (unreviewed entries).

Sub-pathway: S-adenosyl-L-methionine from L-methionine
Step 1 of 1: methionine adenosyltransferase (EC 2.5.1.6). Genes: metK (CGZ88_0648, A0A2N5J2R3)
  L-methionine + ATP + H2O = S-adenosyl-L-methionine + phosphate + diphosphate [RHEA:21080]

Pathway: S-adenosyl-L-methionine biosynthesis (amino-acid biosynthesis) in Bifidobacterium anseris.
